EMBL GEMs Thermodesulforhabdus norvegica DSM 9990: Glycine and Serine Metabolism
Organism: Thermodesulforhabdus norvegica DSM 9990
7 reactions and 7 genes.
The model file names no subsystems; reactions are grouped by the subsystem or pathway that their identifiers have in BiGG, VMH, KEGG or MetaCyc, so a group may be only a fragment of its pathway.

- L-Serine + 5,6,7,8-Tetrahydrofolate <-> Glycine + H2O + 5,10-Methylenetetrahydrofolate in the cytosol. Glycine hydroxymethyltransferase, reversible (EC 2.1.2.1), encoded by WP_093394247.1.
- Acetyl-CoA + Glycine <-> L-2-Amino-3-oxobutanoate + CoA in the cytosol. Glycine C-acetyltransferase (EC 2.3.1.37), no gene assigned.
- ATP + (R)-Glycerate -> D-Glycerate 2-phosphate + ADP + H+ in the cytosol. Glycerate kinase (EC 2.7.1.31), encoded by WP_093394258.1.
- 3-Phospho-D-glycerate + NAD+ -> 3-Phosphohydroxypyruvate + H+ + NADH in the cytosol. Phosphoglycerate dehydrogenase (EC 1.1.1.95), encoded by WP_093393033.1 or WP_093395386.1.
- 3-Phosphohydroxypyruvate + L-Glutamate -> 2-Oxoglutarate + O-Phospho-L-serine in the cytosol. Phosphoserine transaminase (EC 2.6.1.52), encoded by WP_093394962.1.
- L-Serine -> Ammonium + Pyruvate in the cytosol. L-serine deaminase (EC 4.3.1.19), encoded by WP_093392484.1.
- NAD+ + L-Threonine -> L-2-Amino-3-oxobutanoate + H+ + NADH in the cytosol. L-threonine dehydrogenase (EC 1.1.1.103), encoded by WP_093396236.1.

Genes: WP_093394247.1, WP_093394258.1, WP_093393033.1, WP_093395386.1, WP_093394962.1, WP_093392484.1, WP_093396236.1